A KEGG organism pathway
Organism: Klebsiella terrigena (Prokaryotes > Bacteria > Enterobacteria > Klebsiella)
Projected from a reference pathway through KEGG orthologs, so not all of it need apply to this organism.

Reactions:
Propenoyl-CoA <=> 3-Hydroxypropionyl-CoA. 3-Hydroxypropionyl-CoA <=> Propenoyl-CoA + H2O (R03045, EC 4.2.1.17). Catalysed by enoyl-CoA hydratase: echA8 (NCTC13098_04019); 3-hydroxyacyl-CoA dehydrogenase / enoyl-CoA hydratase / 3-hydroxybutyryl-CoA epimerase: fadJ (NCTC13098_01915); 3-hydroxyacyl-CoA dehydrogenase / enoyl-CoA hydratase / 3-hydroxybutyryl-CoA epimerase / enoyl-CoA isomerase: fadB (NCTC13098_06973).
3-Oxopropanoate => Acetyl-CoA. 3-Oxopropanoate + CoA + NAD+ <=> Acetyl-CoA + CO2 + NADH + H+ (R00705, EC 1.2.1.18, 1.2.1.27). Catalysed by malonate-semialdehyde dehydrogenase (acetylating) / methylmalonate-semialdehyde dehydrogenase: iolA (NCTC13098_06587).
3-Oxopropanoate => Acetyl-CoA. 3-Oxopropanoate + CoA + NADP+ <=> Acetyl-CoA + CO2 + NADPH + H+ (R00706, EC 1.2.1.18). Catalysed by malonate-semialdehyde dehydrogenase (acetylating) / methylmalonate-semialdehyde dehydrogenase: iolA.
beta-Alanine <=> 3-Oxopropanoate. beta-Alanine + 2-Oxoglutarate <=> 3-Oxopropanoate + L-Glutamate (R00908, EC 2.6.1.19, 2.6.1.55). Catalysed by 4-aminobutyrate aminotransferase: puuE_1 (NCTC13098_00374), puuE_2 (NCTC13098_04772); taurine---2-oxoglutarate transaminase: tpa_2 (NCTC13098_05467).
L-Aspartate => beta-Alanine. L-Aspartate <=> beta-Alanine + CO2 (R00489, EC 4.1.1.11). Catalysed by aspartate 1-decarboxylase: panD (NCTC13098_06137).
5,6-Dihydrouracil <=> 3-Ureidopropionate. 5,6-Dihydrouracil + H2O <=> 3-Ureidopropionate (R02269, EC 3.5.2.2). Catalysed by dihydropyrimidinase: hyuA_2 (NCTC13098_03255).
3-Ureidopropionate <=> beta-Alanine. 3-Ureidopropionate + H2O <=> beta-Alanine + CO2 + Ammonia (R00905, EC 3.5.1.6). Catalysed by beta-ureidopropionase / N-carbamoyl-L-amino-acid hydrolase: NCTC13098_05555.
3-Aminopropanal => beta-Alanine. 3-Aminopropanal + NAD+ + H2O <=> beta-Alanine + NADH + H+ (R00904, EC 1.2.1.3). Catalysed by aldehyde dehydrogenase (NAD+): NCTC13098_01960.
4-Aminobutyraldehyde => 4-Aminobutanoate. 4-Aminobutyraldehyde + NAD+ + H2O <=> 4-Aminobutanoate + NADH + H+ (R02549, EC 1.2.1.19, 1.2.1.3). Catalysed by aldehyde dehydrogenase (NAD+): NCTC13098_01960; aminobutyraldehyde dehydrogenase: prr_1 (NCTC13098_03893).
1,3-Diaminopropane => 3-Aminopropanal. 1,3-Diaminopropane + Oxygen + H2O <=> 3-Aminopropanal + Ammonia + Hydrogen peroxide (R03139, EC 1.4.3.21). Catalysed by primary-amine oxidase: maoA (NCTC13098_04029).

Name of this pathway: beta-Alanine metabolism - Klebsiella terrigena
KEGG pathway rtg00410
Class: Metabolism > Metabolism of other amino acids
